# Fluorobenzoate degradation - Acinetobacter baumannii MDR-TJ
KEGG pathway abr00364
Organism: Acinetobacter baumannii MDR-TJ (Prokaryotes > Bacteria > other Gammaproteobacteria > Acinetobacter)
The steps and any description are KEGG's general ones. This genome's genes are matched to them by orthology.
Class: Metabolism > Xenobiotics biodegradation and metabolism

## Reactions
- 2-Fluorobenzoate => 2-Fluorocyclohexadiene-cis,cis-1,2-diol-1-carboxylate. 2-Fluorobenzoate + NADH + H+ + Oxygen <=> 2-Fluorocyclohexadiene-cis,cis-1,2-diol-1-carboxylate + NAD+ (R08100, EC 1.14.12.10). Catalysed by benzoate/toluate 1,2-dioxygenase subunit alpha: ABTJ_02514; benzoate/toluate 1,2-dioxygenase subunit beta: ABTJ_02515; benzoate/toluate 1,2-dioxygenase reductase component: ABTJ_02516.
- 2-Fluorobenzoate => 6-Fluorocyclohexadiene-cis,cis-1,2-diol-1-carboxylate. 2-Fluorobenzoate + NADH + H+ + Oxygen <=> 6-Fluorocyclohexadiene-cis,cis-1,2-diol-1-carboxylate + NAD+ (R08101, EC 1.14.12.10). Catalysed by benzoate/toluate 1,2-dioxygenase subunit alpha: ABTJ_02514; benzoate/toluate 1,2-dioxygenase subunit beta: ABTJ_02515; benzoate/toluate 1,2-dioxygenase reductase component: ABTJ_02516.
- 3-Fluorocatechol => 2-Fluoro-cis,cis-muconate. 3-Fluorocatechol + Oxygen <=> 2-Fluoro-cis,cis-muconate (R08114, EC 1.13.11.1). Catalysed by catechol 1,2-dioxygenase: ABTJ_01750.
- 4-Fluorocatechol => 3-Fluoro-cis,cis-muconate. 4-Fluorocatechol + Oxygen <=> 3-Fluoro-cis,cis-muconate (R08115, EC 1.13.11.1). Catalysed by catechol 1,2-dioxygenase: ABTJ_01750.
- 3-Fluoro-cis,cis-muconate <=> 4-Fluoromuconolactone (R08116, EC 5.5.1.1). Catalysed by muconate cycloisomerase: ABTJ_01752.
- 3-Fluorobenzoate => 3-Fluorocyclohexadiene-cis,cis-1,2-diol-1-carboxylate. 3-Fluorobenzoate + NADH + Oxygen + H+ <=> 3-Fluorocyclohexadiene-cis,cis-1,2-diol-1-carboxylate + NAD+ (R08108, EC 1.14.12.10). Catalysed by benzoate/toluate 1,2-dioxygenase subunit alpha: ABTJ_02514; benzoate/toluate 1,2-dioxygenase subunit beta: ABTJ_02515; benzoate/toluate 1,2-dioxygenase reductase component: ABTJ_02516.
- 3-Fluorocyclohexadiene-cis,cis-1,2-diol-1-carboxylate => 3-Fluorocatechol. 3-Fluorocyclohexadiene-cis,cis-1,2-diol-1-carboxylate + NAD+ <=> 3-Fluorocatechol + NADH + CO2 + H+ (R08111, EC 1.3.1.25). Catalysed by dihydroxycyclohexadiene carboxylate dehydrogenase: ABTJ_02517.
- 3-Fluorobenzoate => 5-Fluorocyclohexadiene-cis,cis-1,2-diol-1-carboxylate. 3-Fluorobenzoate + NADH + H+ + Oxygen <=> 5-Fluorocyclohexadiene-cis,cis-1,2-diol-1-carboxylate + NAD+ (R08109, EC 1.14.12.10). Catalysed by benzoate/toluate 1,2-dioxygenase subunit alpha: ABTJ_02514; benzoate/toluate 1,2-dioxygenase subunit beta: ABTJ_02515; benzoate/toluate 1,2-dioxygenase reductase component: ABTJ_02516.
- 5-Fluorocyclohexadiene-cis,cis-1,2-diol-1-carboxylate => 4-Fluorocatechol. 5-Fluorocyclohexadiene-cis,cis-1,2-diol-1-carboxylate + NAD+ <=> 4-Fluorocatechol + NADH + CO2 + H+ (R08112, EC 1.3.1.25). Catalysed by dihydroxycyclohexadiene carboxylate dehydrogenase: ABTJ_02517.
- 4-Fluorobenzoate => 4-Fluorocyclohexadiene-cis,cis-1,2-diol-1-carboxylate. 4-Fluorobenzoate + NADH + H+ + Oxygen <=> 4-Fluorocyclohexadiene-cis,cis-1,2-diol-1-carboxylate + NAD+ (R08110, EC 1.14.12.10). Catalysed by benzoate/toluate 1,2-dioxygenase subunit alpha: ABTJ_02514; benzoate/toluate 1,2-dioxygenase subunit beta: ABTJ_02515; benzoate/toluate 1,2-dioxygenase reductase component: ABTJ_02516.
- 4-Fluorocyclohexadiene-cis,cis-1,2-diol-1-carboxylate => 4-Fluorocatechol. 4-Fluorocyclohexadiene-cis,cis-1,2-diol-1-carboxylate + NAD+ <=> 4-Fluorocatechol + NADH + CO2 + H+ (R08113, EC 1.3.1.25). Catalysed by dihydroxycyclohexadiene carboxylate dehydrogenase: ABTJ_02517.
